One subsystem of EMBL GEMs Thiothrix caldifontis DSM 21228, a genome-scale metabolic model of Thiothrix caldifontis DSM 21228: 108 reactions and 34 genes.
The model file names no subsystems; reactions are grouped by the subsystem or pathway that their identifiers have in BiGG, VMH, KEGG or MetaCyc, so a group may be only a fragment of its pathway.

1. 1,2 diacylglycerol transport via flipping (periplasm to cytoplasm, n-C16:1)
   1,2-Diacyl-sn-glycerol (dihexadec-9-enoyl, n-C16:1) [periplasm] => 1,2-Diacyl-sn-glycerol (dihexadec-9-enoyl, n-C16:1) [cytosol]

2. 1,2 diacylglycerol transport via flipping (periplasm to cytoplasm, n-C18:1)
   1,2-Diacyl-sn-glycerol (dioctadec-11-enoyl, n-C18:1) [periplasm] => 1,2-Diacyl-sn-glycerol (dioctadec-11-enoyl, n-C18:1) [cytosol]

3. 2-Acyl-sn-glycero-3-phosphoethanolamine (n-C14:0) transporter via facilitated diffusion (periplasm)
   2-Acyl-sn-glycero-3-phosphoethanolamine (n-C14:0) [periplasm] => 2-Acyl-sn-glycero-3-phosphoethanolamine (n-C14:0) [cytosol]

4. 2-Acyl-sn-glycero-3-phosphoethanolamine (n-C14:1) transporter via facilitated diffusion (periplasm)
   2-Acyl-sn-glycero-3-phosphoethanolamine (n-C14:1) [periplasm] => 2-Acyl-sn-glycero-3-phosphoethanolamine (n-C14:1) [cytosol]

5. D Glycerate 2 phosphate phosphate antiporter periplasm
   Phosphate [cytosol] + D-Glycerate 2-phosphate [periplasm] => D-Glycerate 2-phosphate [cytosol] + Phosphate [periplasm]

6. 3OXOADPt LPAREN pp RPAREN
   H+ [periplasm] + 3-Oxoadipate [periplasm] <=> H+ [cytosol] + 3-Oxoadipate [cytosol]

7. 3 Phospho D glycerate phosphate antiporter periplasm
   Phosphate [cytosol] + 3-Phospho-D-glycerate [periplasm] => 3-Phospho-D-glycerate [cytosol] + Phosphate [periplasm]

8. 4 hydroxyphenylacetate transport in via proton symport periplasm
   H+ [periplasm] + 4-Hydroxyphenylacetate [periplasm] => H+ [cytosol] + 4-Hydroxyphenylacetate [cytosol]
   Genes: WP_093070480.1

9. 4-hydroxy-L-threonine transport
   H+ [periplasm] + 4-Hydroxy-L-threonine [periplasm] <=> 4-Hydroxy-L-threonine [cytosol] + H+ [cytosol]

10. Cisaconitate transport periplasm
   Cis-Aconitate [periplasm] => Cis-Aconitate [cytosol]

11. Acetate reversible transport via proton symport (periplasm)
   Acetate [periplasm] + H+ [periplasm] <=> Acetate [cytosol] + H+ [cytosol]
   Genes: WP_093069390.1

12. Na+/Acetate symport (periplasm)
   Acetate [periplasm] + Sodium [periplasm] <=> Acetate [cytosol] + Sodium [cytosol]
   Genes: WP_093069390.1

13. Adenosine transport in via proton symport (periplasm)
   Adenosine [periplasm] + H+ [periplasm] <=> Adenosine [cytosol] + H+ [cytosol]

14. D-alanyl-D-alanine (DalaDala) transport via ABC system (periplasm)
   ATP [cytosol] + H2O [cytosol] + D-Alanyl-D-alanine [periplasm] => ADP [cytosol] + D-Alanyl-D-alanine [cytosol] + H+ [cytosol] + Phosphate [cytosol]

15. L-aspartate transport via ABC system (periplasm), EC 3.6.3.21
   ATP [cytosol] + H2O [cytosol] + L-Aspartate [periplasm] => ADP [cytosol] + L-Aspartate [cytosol] + H+ [cytosol] + Phosphate [cytosol]
   Genes: WP_093068955.1 and WP_093068956.1 and WP_093068957.1 and WP_093068962.1

16. L-aspartate transport in via proton symport (periplasm)
   L-Aspartate [periplasm] + H+ [periplasm] => L-Aspartate [cytosol] + H+ [cytosol]
   Genes: WP_093069394.1

17. Butyrate transport via proton symport, reversible (periplasm)
   Butyrate (n-C4:0) [periplasm] + H+ [periplasm] <=> Butyrate (n-C4:0) [cytosol] + H+ [cytosol]
   Genes: WP_093069390.1

18. Butyrate transport via sodium symport (periplasm)
   Butyrate (n-C4:0) [periplasm] + Sodium [periplasm] => Butyrate (n-C4:0) [cytosol] + Sodium [cytosol]
   Genes: WP_093069390.1

19. Calcium transport via ABC system (periplasm), EC 3.6.3.8
   ATP [cytosol] + H2O [cytosol] + Calcium [periplasm] => ADP [cytosol] + Calcium [cytosol] + H+ [cytosol] + Phosphate [cytosol]
   Genes: WP_093068717.1

20. CO2 transporter via diffusion (periplasm)
   CO2 [periplasm] <=> CO2 [cytosol]
   Genes: none (spontaneous)

21. Copper transport via ABC system (periplasm), EC 3.6.3.4
   ATP [cytosol] + H2O [cytosol] + Cu2+ [periplasm] => ADP [cytosol] + Cu2+ [cytosol] + H+ [cytosol] + Phosphate [cytosol]
   Genes: WP_093071025.1

22. L-cysteine export via facilitated transport
   L-Cysteine [cytosol] => L-Cysteine [periplasm]
   Genes: WP_093070518.1

23. D-alanine transport in via proton symport (periplasm)
   D-Alanine [periplasm] + H+ [periplasm] => D-Alanine [cytosol] + H+ [cytosol]

24. D-arabinose transport via ABC system (periplasm)
   ATP [cytosol] + H2O [cytosol] + D Arabinose [periplasm] => ADP [cytosol] + H+ [cytosol] + Phosphate [cytosol] + D Arabinose [cytosol]

25. Deoxy D ribose transport via proton symport periplasm
   H+ [periplasm] + Deoxyribose [periplasm] <=> H+ [cytosol] + Deoxyribose [cytosol]

26. Ethanol reversible transport via diffusion (periplasm)
   Ethanol [periplasm] <=> Ethanol [cytosol]
   Genes: none (spontaneous)

27. Iron (II) transport via ABC system (GTP) (periplasm)
   GTP [cytosol] + H2O [cytosol] + Fe2+ [periplasm] => Fe2+ [cytosol] + GDP [cytosol] + H+ [cytosol] + Phosphate [cytosol]
   Genes: WP_093068146.1

28. Iron (III) transport via ABC system (GTP) (periplasm)
   GTP [cytosol] + H2O [cytosol] + Fe3+ [periplasm] => Fe3+ [cytosol] + GDP [cytosol] + H+ [cytosol] + Phosphate [cytosol]
   Genes: WP_093068146.1

29. Enterochelin transport (secretion)
   Enterochelin [cytosol] + H+ [periplasm] => H+ [cytosol] + Enterochelin [periplasm]

30. Ferrioxamine B fe transport via ABC system periplasm
   ATP [cytosol] + H2O [cytosol] + Ferrioxamine-B-fe [periplasm] => ADP [cytosol] + H+ [cytosol] + Phosphate [cytosol] + Ferrioxamine-B-fe [cytosol]

31. Ferrioxamine B facilitated transport periplasm
   Ferrioxamine-B [periplasm] <=> Ferrioxamine-B [cytosol]

32. Formamide transport
   Formamide [cytosol] <=> Formamide [periplasm]

33. Formate transport via diffusion (cytoplasm to periplasm)
   Formate [cytosol] => Formate [periplasm]

34. L-glutamate transport via ABC system (periplasm), EC 3.6.3.21
   ATP [cytosol] + H2O [cytosol] + L-Glutamate [periplasm] => ADP [cytosol] + L-Glutamate [cytosol] + H+ [cytosol] + Phosphate [cytosol]
   Genes: WP_093068955.1 and WP_093068956.1 and WP_093068957.1 and WP_093068962.1

35. L-glutamate transport via proton symport, reversible (periplasm)
   L-Glutamate [periplasm] + H+ [periplasm] <=> L-Glutamate [cytosol] + H+ [cytosol]
   Genes: WP_093069394.1

36. Glycolate transport via proton symport, reversible (periplasm)
   Glycolate [periplasm] + H+ [periplasm] <=> Glycolate [cytosol] + H+ [cytosol]
   Genes: WP_093066398.1

37. Glycerol transport via channel (periplasm)
   Glycerol [cytosol] <=> Glycerol [periplasm]
   Genes: none (spontaneous)

38. Guanosine transport in via proton symport (periplasm)
   Guanosine [periplasm] + H+ [periplasm] => Guanosine [cytosol] + H+ [cytosol]

39. H2O transport via diffusion (periplasm)
   H2O [periplasm] <=> H2O [cytosol]
   Genes: none (spontaneous)

40. H2s transport (periplasm)
   Hydrogen sulfide [cytosol] => Hydrogen sulfide [periplasm]
   Genes: none (spontaneous)

41. L-histidine transport via ABC system (periplasm), EC 3.6.3.21
   ATP [cytosol] + H2O [cytosol] + L-Histidine [periplasm] => ADP [cytosol] + H+ [cytosol] + L-Histidine [cytosol] + Phosphate [cytosol]
   Genes: WP_093068955.1 and WP_093068956.1 and WP_093068957.1 and WP_093068962.1

42. L-histidine reversible transport via proton symport (periplasm)
   H+ [periplasm] + L-Histidine [periplasm] <=> H+ [cytosol] + L-Histidine [cytosol]

43. ICITt kt
   H+ [periplasm] + Isocitrate [periplasm] <=> H+ [cytosol] + Isocitrate [cytosol]

44. L-isoleucine transport via ABC system (periplasm)
   ATP [cytosol] + H2O [cytosol] + L-Isoleucine [periplasm] => ADP [cytosol] + H+ [cytosol] + L-Isoleucine [cytosol] + Phosphate [cytosol]
   Genes: WP_093068955.1 and WP_093068956.1 and WP_093068957.1 and WP_093068962.1

45. KDO(2)-lipid IV A transport via ABC system (periplasm)
   ATP [cytosol] + H2O [cytosol] + KDO(2)-lipid IV(A) [cytosol] => ADP [cytosol] + H+ [cytosol] + Phosphate [cytosol] + KDO(2)-lipid IV(A) [periplasm]
   Genes: WP_093067567.1 or WP_093068063.1

46. L-leucine transport via ABC system (periplasm)
   ATP [cytosol] + H2O [cytosol] + L-Leucine [periplasm] => ADP [cytosol] + H+ [cytosol] + L-Leucine [cytosol] + Phosphate [cytosol]
   Genes: WP_093068955.1 and WP_093068956.1 and WP_093068957.1 and WP_093068962.1

47. L-lactate reversible transport via proton symport (periplasm)
   H+ [periplasm] + L-Lactate [periplasm] <=> H+ [cytosol] + L-Lactate [cytosol]
   Genes: WP_093066398.1

48. Methanol reversible transport via diffusion (periplasm)
   Methanol [periplasm] <=> Methanol [cytosol]
   Genes: none (spontaneous)

49. Ammonium transport out via K+ antiport (periplasm)
   Potassium [cytosol] + Ammonium [periplasm] => Ammonium [cytosol] + Potassium [periplasm]
   Genes: WP_093064288.1

50. Nitrate transport in via proton symport (periplasm)
   H+ [periplasm] + Nitrate [periplasm] => H+ [cytosol] + Nitrate [cytosol]
   Genes: WP_093070683.1

51. Oxaloacetate transport via proton symport 2 H  periplasm
   2 H+ [periplasm] + Oxaloacetate [periplasm] => 2 H+ [cytosol] + Oxaloacetate [cytosol]

52. Ornithine transport via ABC system (periplasm), EC 3.6.3.21
   ATP [cytosol] + H2O [cytosol] + Ornithine [periplasm] => ADP [cytosol] + H+ [cytosol] + Ornithine [cytosol] + Phosphate [cytosol]
   Genes: WP_093065019.1 and WP_093065021.1 and WP_093065023.1 and WP_093065025.1

53. Phosphatidate transport via ABC system (n-C12:0, periplasm)
   ATP [cytosol] + H2O [cytosol] + 1,2-didodecanoyl-sn-glycerol 3-phosphate [cytosol] => ADP [cytosol] + H+ [cytosol] + Phosphate [cytosol] + 1,2-didodecanoyl-sn-glycerol 3-phosphate [periplasm]
   Genes: WP_093067567.1 or WP_093068063.1

54. Phosphatidate transport via ABC system (n-C14:0, periplasm)
   ATP [cytosol] + H2O [cytosol] + 1,2-ditetradecanoyl-sn-glycerol 3-phosphate [cytosol] => ADP [cytosol] + H+ [cytosol] + Phosphate [cytosol] + 1,2-ditetradecanoyl-sn-glycerol 3-phosphate [periplasm]
   Genes: WP_093067567.1 or WP_093068063.1

55. Phosphatidate transport via ABC system (n-C14:1, periplasm)
   ATP [cytosol] + H2O [cytosol] + 1,2-ditetradec-7-enoyl-sn-glycerol 3-phosphate [cytosol] => ADP [cytosol] + H+ [cytosol] + Phosphate [cytosol] + 1,2-ditetradec-7-enoyl-sn-glycerol 3-phosphate [periplasm]
   Genes: WP_093067567.1 or WP_093068063.1

56. Phosphatidate transport via ABC system (n-C16:0, periplasm)
   ATP [cytosol] + H2O [cytosol] + 1,2-dihexadecanoyl-sn-glycerol 3-phosphate [cytosol] => ADP [cytosol] + H+ [cytosol] + Phosphate [cytosol] + 1,2-dihexadecanoyl-sn-glycerol 3-phosphate [periplasm]
   Genes: WP_093067567.1 or WP_093068063.1

57. Phosphatidate transport via ABC system (n-C16:1, periplasm)
   ATP [cytosol] + H2O [cytosol] + 1,2-dihexadec-9-enoyl-sn-glycerol 3-phosphate [cytosol] => ADP [cytosol] + H+ [cytosol] + Phosphate [cytosol] + 1,2-dihexadec-9-enoyl-sn-glycerol 3-phosphate [periplasm]
   Genes: WP_093067567.1 or WP_093068063.1

58. Phosphatidate transport via ABC system (n-C18:0, periplasm)
   ATP [cytosol] + H2O [cytosol] + 1,2-dioctadecanoyl-sn-glycerol 3-phosphate [cytosol] => ADP [cytosol] + H+ [cytosol] + Phosphate [cytosol] + 1,2-dioctadecanoyl-sn-glycerol 3-phosphate [periplasm]
   Genes: WP_093067567.1 or WP_093068063.1

59. Phosphatidate transport via ABC system (n-C18:1, periplasm)
   ATP [cytosol] + H2O [cytosol] + 1,2-dioctadec-11-enoyl-sn-glycerol 3-phosphate [cytosol] => ADP [cytosol] + H+ [cytosol] + Phosphate [cytosol] + 1,2-dioctadec-11-enoyl-sn-glycerol 3-phosphate [periplasm]
   Genes: WP_093067567.1 or WP_093068063.1

60. Phenylacetic acid transport via sodium symport MSF
   Sodium [periplasm] + Phenylacetic acid [periplasm] <=> Sodium [cytosol] + Phenylacetic acid [cytosol]

61. Phosphatidylethanolamine transport via ABC system (n-C12:0, periplasm)
   ATP [cytosol] + H2O [cytosol] + Phosphatidylethanolamine (didodecanoyl, n-C12:0) [cytosol] => ADP [cytosol] + H+ [cytosol] + Phosphate [cytosol] + Phosphatidylethanolamine (didodecanoyl, n-C12:0) [periplasm]
   Genes: WP_093067567.1 or WP_093068063.1

62. Phosphatidylethanolamine transport via ABC system (n-C14:0, periplasm)
   ATP [cytosol] + H2O [cytosol] + Phosphatidylethanolamine (ditetradecanoyl, n-C14:0) [cytosol] => ADP [cytosol] + H+ [cytosol] + Phosphate [cytosol] + Phosphatidylethanolamine (ditetradecanoyl, n-C14:0) [periplasm]
   Genes: WP_093067567.1 or WP_093068063.1

63. Phosphatidylethanolamine transport via ABC system (n-C14:1, periplasm)
   ATP [cytosol] + H2O [cytosol] + Phosphatidylethanolamine (ditetradec-7-enoyl, n-C14:1) [cytosol] => ADP [cytosol] + H+ [cytosol] + Phosphate [cytosol] + Phosphatidylethanolamine (ditetradec-7-enoyl, n-C14:1) [periplasm]
   Genes: WP_093067567.1 or WP_093068063.1

64. Phosphatidylethanolamine transport via ABC system (n-C16:0, periplasm)
   ATP [cytosol] + H2O [cytosol] + Phosphatidylethanolamine (dihexadecanoyl, n-C16:0) [cytosol] => ADP [cytosol] + H+ [cytosol] + Phosphate [cytosol] + Phosphatidylethanolamine (dihexadecanoyl, n-C16:0) [periplasm]
   Genes: WP_093067567.1 or WP_093068063.1

65. Phosphatidylethanolamine transport via ABC system (n-C16:1, periplasm)
   ATP [cytosol] + H2O [cytosol] + Phosphatidylethanolamine (dihexadec-9enoyl, n-C16:1) [cytosol] => ADP [cytosol] + H+ [cytosol] + Phosphate [cytosol] + Phosphatidylethanolamine (dihexadec-9enoyl, n-C16:1) [periplasm]
   Genes: WP_093067567.1 or WP_093068063.1

66. Phosphatidylethanolamine transport via ABC system (n-C18:0, periplasm)
   ATP [cytosol] + H2O [cytosol] + Phosphatidylethanolamine (dioctadecanoyl, n-C18:0) [cytosol] => ADP [cytosol] + H+ [cytosol] + Phosphate [cytosol] + Phosphatidylethanolamine (dioctadecanoyl, n-C18:0) [periplasm]
   Genes: WP_093067567.1 or WP_093068063.1

67. Phosphatidylethanolamine transport via ABC system (n-C18:1, periplasm)
   ATP [cytosol] + H2O [cytosol] + Phosphatidylethanolamine (dioctadec-11-enoyl, n-C18:1) [cytosol] => ADP [cytosol] + H+ [cytosol] + Phosphate [cytosol] + Phosphatidylethanolamine (dioctadec-11-enoyl, n-C18:1) [periplasm]
   Genes: WP_093067567.1 or WP_093068063.1

68. Phosphatidylglycerol transport via ABC system (n-C12:0, periplasm)
   ATP [cytosol] + H2O [cytosol] + Phosphatidylglycerol (didodecanoyl, n-C12:0) [cytosol] => ADP [cytosol] + H+ [cytosol] + Phosphate [cytosol] + Phosphatidylglycerol (didodecanoyl, n-C12:0) [periplasm]
   Genes: WP_093067567.1 or WP_093068063.1

69. Phosphatidylglycerol transport via ABC system (n-C14:0, periplasm)
   ATP [cytosol] + H2O [cytosol] + Phosphatidylglycerol (ditetradecanoyl, n-C14:0) [cytosol] => ADP [cytosol] + H+ [cytosol] + Phosphate [cytosol] + Phosphatidylglycerol (ditetradecanoyl, n-C14:0) [periplasm]
   Genes: WP_093067567.1 or WP_093068063.1

70. Phosphatidylglycerol transport via ABC system (n-C14:1, periplasm)
   ATP [cytosol] + H2O [cytosol] + Phosphatidylglycerol (ditetradec-7-enoyl, n-C14:1) [cytosol] => ADP [cytosol] + H+ [cytosol] + Phosphate [cytosol] + Phosphatidylglycerol (ditetradec-7-enoyl, n-C14:1) [periplasm]
   Genes: WP_093067567.1 or WP_093068063.1

71. Phosphatidylglycerol transport via ABC system (n-C16:0, periplasm)
   ATP [cytosol] + H2O [cytosol] + Phosphatidylglycerol (dihexadecanoyl, n-C16:0) [cytosol] => ADP [cytosol] + H+ [cytosol] + Phosphate [cytosol] + Phosphatidylglycerol (dihexadecanoyl, n-C16:0) [periplasm]
   Genes: WP_093067567.1 or WP_093068063.1

72. Phosphatidylglycerol transport via ABC system (n-C16:1, periplasm)
   ATP [cytosol] + H2O [cytosol] + Phosphatidylglycerol (dihexadec-9-enoyl, n-C16:1) [cytosol] => ADP [cytosol] + H+ [cytosol] + Phosphate [cytosol] + Phosphatidylglycerol (dihexadec-9-enoyl, n-C16:1) [periplasm]
   Genes: WP_093067567.1 or WP_093068063.1

73. Phosphatidylglycerol transport via ABC system (n-C18:0, periplasm)
   ATP [cytosol] + H2O [cytosol] + Phosphatidylglycerol (dioctadecanoyl, n-C18:0) [cytosol] => ADP [cytosol] + H+ [cytosol] + Phosphate [cytosol] + Phosphatidylglycerol (dioctadecanoyl, n-C18:0) [periplasm]
   Genes: WP_093067567.1 or WP_093068063.1

74. Phosphatidylglycerol transport via ABC system (n-C18:1, periplasm)
   ATP [cytosol] + H2O [cytosol] + Phosphatidylglycerol (dioctadec-11-enoyl, n-C18:1) [cytosol] => ADP [cytosol] + H+ [cytosol] + Phosphate [cytosol] + Phosphatidylglycerol (dioctadec-11-enoyl, n-C18:1) [periplasm]
   Genes: WP_093067567.1 or WP_093068063.1

75. Phosphatidylglycerophosphate transport via ABC system (n-C12:0, periplasm)
   ATP [cytosol] + H2O [cytosol] + Phosphatidylglycerophosphate (didodecanoyl, n-C12:0) [cytosol] => ADP [cytosol] + H+ [cytosol] + Phosphate [cytosol] + Phosphatidylglycerophosphate (didodecanoyl, n-C12:0) [periplasm]
   Genes: WP_093067567.1 or WP_093068063.1

76. Phosphatidylglycerophosphate transport via ABC system (n-C14:0, periplasm)
   ATP [cytosol] + H2O [cytosol] + Phosphatidylglycerophosphate (ditetradecanoyl, n-C14:0) [cytosol] => ADP [cytosol] + H+ [cytosol] + Phosphate [cytosol] + Phosphatidylglycerophosphate (ditetradecanoyl, n-C14:0) [periplasm]
   Genes: WP_093067567.1 or WP_093068063.1

77. Phosphatidylglycerophosphate transport via ABC system (n-C14:1, periplasm)
   ATP [cytosol] + H2O [cytosol] + Phosphatidylglycerophosphate (ditetradec-7-enoyl, n-C14:1) [cytosol] => ADP [cytosol] + H+ [cytosol] + Phosphate [cytosol] + Phosphatidylglycerophosphate (ditetradec-7-enoyl, n-C14:1) [periplasm]
   Genes: WP_093067567.1 or WP_093068063.1

78. Phosphatidylglycerophosphate transport via ABC system (n-C16:0, periplasm)
   ATP [cytosol] + H2O [cytosol] + Phosphatidylglycerophosphate (dihexadecanoyl, n-C16:0) [cytosol] => ADP [cytosol] + H+ [cytosol] + Phosphate [cytosol] + Phosphatidylglycerophosphate (dihexadecanoyl, n-C16:0) [periplasm]
   Genes: WP_093067567.1 or WP_093068063.1

79. Phosphatidylglycerophosphate transport via ABC system (n-C16:1, periplasm)
   ATP [cytosol] + H2O [cytosol] + Phosphatidylglycerophosphate (dihexadec-9-enoyl, n-C16:1) [cytosol] => ADP [cytosol] + H+ [cytosol] + Phosphate [cytosol] + Phosphatidylglycerophosphate (dihexadec-9-enoyl, n-C16:1) [periplasm]
   Genes: WP_093067567.1 or WP_093068063.1

80. Phosphatidylglycerophosphate transport via ABC system (n-C18:0, periplasm)
   ATP [cytosol] + H2O [cytosol] + Phosphatidylglycerophosphate (dioctadecanoyl, n-C18:0) [cytosol] => ADP [cytosol] + H+ [cytosol] + Phosphate [cytosol] + Phosphatidylglycerophosphate (dioctadecanoyl, n-C18:0) [periplasm]
   Genes: WP_093067567.1 or WP_093068063.1

81. Phosphatidylglycerophosphate transport via ABC system (n-C18:1, periplasm)
   ATP [cytosol] + H2O [cytosol] + Phosphatidylglycerophosphate (dioctadec-11-enoyl, n-C18:1) [cytosol] => ADP [cytosol] + H+ [cytosol] + Phosphate [cytosol] + Phosphatidylglycerophosphate (dioctadec-11-enoyl, n-C18:1) [periplasm]
   Genes: WP_093067567.1 or WP_093068063.1

82. Inorganic diphosphatase (one proton translocation) (periplasm), EC 3.6.1.1
   H2O [cytosol] + Diphosphate [cytosol] => 2 Phosphate [cytosol] + H+ [periplasm]
   Genes: WP_093064126.1

83. H+/Propionate symporter (periplasm)
   H+ [periplasm] + Propionate (n-C3:0) [periplasm] => H+ [cytosol] + Propionate (n-C3:0) [cytosol]
   Genes: WP_093069390.1

84. Na+/Propionate symporter (periplasm)
   Sodium [periplasm] + Propionate (n-C3:0) [periplasm] => Sodium [cytosol] + Propionate (n-C3:0) [cytosol]
   Genes: WP_093069390.1

85. 3-phenylpropionate transport via proton symport, reversible (periplasm)
   H+ [periplasm] + Phenylpropanoate [periplasm] <=> H+ [cytosol] + Phenylpropanoate [cytosol]
   Genes: WP_093068629.1

86. L-proline transport via ABC system (periplasm)
   ATP [cytosol] + H2O [cytosol] + L-Proline [periplasm] => ADP [cytosol] + H+ [cytosol] + Phosphate [cytosol] + L-Proline [cytosol]
   Genes: WP_093068955.1 and WP_093068956.1 and WP_093068957.1 and WP_093068962.1

87. L-proline reversible transport via proton symport (periplasm)
   H+ [periplasm] + L-Proline [periplasm] <=> H+ [cytosol] + L-Proline [cytosol]

88. L-Prolinylglycine (Pro-Gly) transport via ABC system (periplasm)
   ATP [cytosol] + H2O [cytosol] + L-Prolinylglycine [periplasm] => ADP [cytosol] + H+ [cytosol] + Phosphate [cytosol] + L-Prolinylglycine [cytosol]

89. Putrescine transport via ABC system (periplasm), EC 3.6.3.31
   ATP [cytosol] + H2O [cytosol] + Putrescine [periplasm] => ADP [cytosol] + H+ [cytosol] + Phosphate [cytosol] + Putrescine [cytosol]
   Genes: WP_093071010.1 or (WP_093066003.1 and WP_093066005.1 and WP_093066007.1 and WP_093066009.1)

90. Pyruvate reversible transport via proton symport (periplasm)
   H+ [periplasm] + Pyruvate [periplasm] <=> H+ [cytosol] + Pyruvate [cytosol]
   Genes: WP_093069390.1

91. Pyruvate transport via sodium symport
   Sodium [periplasm] + Pyruvate [periplasm] => Sodium [cytosol] + Pyruvate [cytosol]
   Genes: WP_093069390.1

92. D Tartrate facilitated transport periplasm
   D-tartrate [periplasm] <=> D-tartrate [cytosol]

93. UHBZ1t LPAREN pp RPAREN
   H+ [periplasm] + 4-Hydroxybenzoate [periplasm] <=> 4-Hydroxybenzoate [cytosol] + H+ [cytosol]

94. Urea transport via facilitate diffusion (periplasm)
   Urea [periplasm] <=> Urea [cytosol]

95. L-valine transport via ABC system (periplasm)
   ATP [cytosol] + H2O [cytosol] + L-Valine [periplasm] => ADP [cytosol] + H+ [cytosol] + Phosphate [cytosol] + L-Valine [cytosol]
   Genes: WP_093068955.1 and WP_093068956.1 and WP_093068957.1 and WP_093068962.1

96. L-xylulose transport in via proton symport (periplasm)
   H+ [periplasm] + L-Xylulose [periplasm] => H+ [cytosol] + L-Xylulose [cytosol]

97. L-arginine transport via ABC system (periplasm), EC 3.6.3.21
   ATP [cytosol] + H2O [cytosol] + L-Arginine [periplasm] => ADP [cytosol] + L-Arginine [cytosol] + H+ [cytosol] + Phosphate [cytosol]
   Genes: (WP_093065019.1 and WP_093065021.1 and WP_093065023.1 and WP_093065025.1) or (WP_093068955.1 and WP_093068956.1 and WP_093068957.1 and WP_093068962.1)

98. L-arginine transport out via proton antiport (cytoplasm to periplasm)
   L-Arginine [cytosol] + H+ [periplasm] => H+ [cytosol] + L-Arginine [periplasm]
   Genes: WP_093065017.1

99. Indole transport via proton symport, irreversible (periplasm)
   H+ [cytosol] + Indole [cytosol] => H+ [periplasm] + Indole [periplasm]
   Genes: WP_093070082.1 or (WP_093069976.1 and WP_093070081.1) or (WP_093065317.1 and WP_093069976.1 and WP_093070081.1)

100. Indole transport via proton symport, reversible (periplasm)
   H+ [periplasm] + Indole [periplasm] <=> H+ [cytosol] + Indole [cytosol]

101. L-lysine transport via ABC system (periplasm), EC 3.6.3.21
   ATP [cytosol] + H2O [cytosol] + L-Lysine [periplasm] => ADP [cytosol] + H+ [cytosol] + L-Lysine [cytosol] + Phosphate [cytosol]
   Genes: WP_093065019.1 and WP_093065021.1 and WP_093065023.1 and WP_093065025.1

102. L-lysine transport out via proton antiport (cytoplasm to periplasm)
   L-Lysine [cytosol] + H+ [periplasm] => H+ [cytosol] + L-Lysine [periplasm]
   Genes: WP_093065017.1

103. Melibiose transport in via symport (periplasm)
   H+ [periplasm] + Melibiose [periplasm] => H+ [cytosol] + Melibiose [cytosol]
   Genes: WP_093070289.1

104. Melibiose transport in via antiport (periplasm)
   Melibiose [cytosol] + H+ [periplasm] => H+ [cytosol] + Melibiose [periplasm]

105. Spermidine transport via ABC system (periplasm), EC 3.6.3.31
   ATP [cytosol] + H2O [cytosol] + Spermidine [periplasm] => ADP [cytosol] + H+ [cytosol] + Phosphate [cytosol] + Spermidine [cytosol]
   Genes: WP_093066003.1 and WP_093066005.1 and WP_093066007.1 and WP_093066009.1

106. Spermidine transport out via proton antiport (periplasm)
   Spermidine [cytosol] + H+ [periplasm] => H+ [cytosol] + Spermidine [periplasm]

107. L-threonine efflux transport via proton antiport (periplasm)
   L-Threonine [cytosol] + H+ [periplasm] => H+ [cytosol] + L-Threonine [periplasm]
   Genes: WP_093064320.1

108. L-threonine reversible transport via proton symport (periplasm)
   H+ [periplasm] + L-Threonine [periplasm] <=> H+ [cytosol] + L-Threonine [cytosol]

Genes: WP_093070480.1, WP_093069390.1, WP_093065019.1, WP_093065021.1, WP_093065023.1, WP_093065025.1, WP_093068955.1, WP_093068956.1, WP_093068957.1, WP_093068962.1, WP_093065017.1, WP_093069394.1, WP_093068717.1, WP_093071025.1, WP_093070518.1, WP_093068146.1, WP_093066398.1, WP_093070082.1, WP_093069976.1, WP_093070081.1, WP_093065317.1, WP_093067567.1, WP_093068063.1, WP_093070289.1, WP_093064288.1, WP_093070683.1, WP_093064126.1, WP_093068629.1, WP_093071010.1, WP_093066003.1, WP_093066005.1, WP_093066007.1, WP_093066009.1, WP_093064320.1

Subsystem: Transport, Inner Membrane